Steroid degradation - Parasedimentitalea marina
KEGG pathway sedi00984
Organism: Parasedimentitalea marina (Prokaryotes > Bacteria > Alphaproteobacteria > Parasedimentitalea)
The steps and any description are KEGG's general ones. This genome's genes are matched to them by orthology.
Class: Metabolism > Xenobiotics biodegradation and metabolism

Reactions
  3-[(3aS,4S,5R,7aS)-5-Hydroxy-7a-methyl-1-oxooctahydro-1H-inden-4-yl]-3-oxopropanoyl-CoA => Acetyl-CoA + (3aS,4S,5R,7aS)-5-Hydroxy-7a-methyl-1-oxooctahydro-1H-indene-4-carboxyl-CoA. 3-[(3aS,4S,5R,7aS)-5-Hydroxy-7a-methyl-1-oxooctahydro-1H-inden-4-yl]-3-oxopropanoyl-CoA + CoA <=> (3aS,4S,5R,7aS)-5-Hydroxy-7a-methyl-1-oxooctahydro-1H-indene-4-carboxyl-CoA + Acetyl-CoA (R13479, EC 2.3.1.16). Catalysed by acetyl-CoA acyltransferase: EBB79_20265.
  9-Carboxy-6-methyl-3,7-dioxononanoyl-CoA => Acetyl-CoA + 7-Carboxy-4-methyl-5-oxoheptanoyl-CoA. 9-Carboxy-6-methyl-3,7-dioxononanoyl-CoA + CoA <=> 7-Carboxy-4-methyl-5-oxoheptanoyl-CoA + Acetyl-CoA (R13483, EC 2.3.1.16). Catalysed by acetyl-CoA acyltransferase: EBB79_20265.
  (25R)-3-Oxocholest-4-en-26-oyl-CoA <=> (25S)-3-Oxocholest-4-en-26-oyl-CoA (R13462, EC 5.1.99.4). Catalysed by alpha-methylacyl-CoA racemase: EBB79_18065.
  3,24-Dioxocholest-4-en-26-oyl-CoA => Propanoyl-CoA + 3-Oxochol-4-en-24-oyl-CoA. 3,24-Dioxocholest-4-en-26-oyl-CoA + CoA <=> 3-Oxochol-4-en-24-oyl-CoA + Propanoyl-CoA (R13467, EC 2.3.1.16). Catalysed by acetyl-CoA acyltransferase: EBB79_20265.
  3,22-Dioxochol-4-en-24-oyl-CoA => Acetyl-CoA + 3-Oxopregnene-20-carboxyl-CoA. 3,22-Dioxochol-4-en-24-oyl-CoA + CoA <=> 3-Oxopregnene-20-carboxyl-CoA + Acetyl-CoA (R13471, EC 2.3.1.16). Catalysed by acetyl-CoA acyltransferase: EBB79_20265.
